Dimethylallyl diphosphate biosynthesis in Pseudotamlana haliotis

Class: Isoprenoid biosynthesis. Proteins placed by automatic annotation (unreviewed entries).

Other members. Genes: F6U93_07540 (A0A6N6MDG9)
